A KEGG organism pathway
Organism: Starkeya sp. ORNL1 (Prokaryotes > Bacteria > Alphaproteobacteria > Starkeya)
Projected from a reference pathway through KEGG orthologs, so not all of it need apply to this organism.

## Reactions
  Benzoyl phosphate => Benzoate. Benzoyl phosphate + H2O <=> Benzoate + Orthophosphate (R01421, EC 3.6.1.7). Catalysed by acylphosphatase: G3545_04380.
  Phenol => 4-Hydroxybenzoate. 4-Hydroxybenzoate <=> Phenol + CO2 (R01238, EC 4.1.1.61). Catalysed by flavin prenyltransferase: G3545_21655.
  Nitrobenzene => Catechol. Nitrobenzene + Oxygen + NADH + H+ <=> Catechol + Nitrite + NAD+ (R07706, EC 1.14.12.23). Catalysed by naphthalene 1,2-dioxygenase ferredoxin reductase component: G3545_17180.
  Crotonoyl-CoA => (S)-3-Hydroxybutanoyl-CoA. (S)-3-Hydroxybutanoyl-CoA <=> Crotonoyl-CoA + H2O (R03026, EC 4.2.1.17). Catalysed by enoyl-CoA hydratase: G3545_12545.
  Benzonitrile => Benzoate. Benzonitrile + 2 H2O <=> Benzoate + Ammonia (R05591, EC 3.5.5.1). Catalysed by nitrilase: G3545_19160.
  Benzamide => Benzoate. Benzamide + H2O <=> Benzoate + Ammonia (R05590, EC 3.5.1.4). Catalysed by amidase: G3545_20270, G3545_20300, G3545_10420, G3545_13015.
  2-Pyrone-4,6-dicarboxylate => (1E)-4-Oxobut-1-ene-1,2,4-tricarboxylate. 2-Pyrone-4,6-dicarboxylate + H2O <=> (1E)-4-Oxobut-1-ene-1,2,4-tricarboxylate (R04277, EC 3.1.1.57). Catalysed by 2-pyrone-4,6-dicarboxylate lactonase: G3545_13620, G3545_16175.

The pathway described above: Aminobenzoate degradation - Starkeya sp. ORNL1
KEGG pathway star00627
Class: Metabolism > Xenobiotics biodegradation and metabolism
